A KEGG organism pathway
Organism: Burkholderia metallica (Prokaryotes > Bacteria > Betaproteobacteria > Burkholderia)
Derived from the reference map by orthology, which does not show that the pathway is active here.

Reaction sequence 1
Step 1: Acetyl-CoA + Oxaloacetate <=> Citrate. Citrate + CoA <=> Acetyl-CoA + H2O + Oxaloacetate (R00351, EC 2.3.3.1, 2.3.3.5). Catalysed by citrate synthase: gltA (WJ16_23800), WJ16_27820; 2-methylcitrate synthase: WJ16_31870.
Step 2: Citrate <=> Isocitrate. Citrate <=> cis-Aconitate + H2O (R01325, EC 4.2.1.3). Catalysed by aconitate hydratase 2 / 2-methylisocitrate dehydratase: WJ16_27930; aconitate hydratase A / 2-methylisocitrate dehydratase: acnA (WJ16_23745). Then: Isocitrate <=> cis-Aconitate + H2O (R01900, EC 4.2.1.3). Catalysed by aconitate hydratase 2 / 2-methylisocitrate dehydratase: WJ16_27930; aconitate hydratase A / 2-methylisocitrate dehydratase: acnA. Alternatively: Citrate <=> Isocitrate (R01324, EC 4.2.1.3). Catalysed by aconitate hydratase 2 / 2-methylisocitrate dehydratase: WJ16_27930; aconitate hydratase A / 2-methylisocitrate dehydratase: acnA.
Step 3: Isocitrate => 2-Oxoglutarate. Isocitrate + NADP+ <=> Oxalosuccinate + NADPH + H+ (R01899, EC 1.1.1.42). Catalysed by isocitrate dehydrogenase: WJ16_12965, WJ16_12970. Then: Oxalosuccinate <=> 2-Oxoglutarate + CO2 (R00268, EC 1.1.1.42). Catalysed by isocitrate dehydrogenase: WJ16_12965, WJ16_12970. Alternatively: Isocitrate + NADP+ <=> 2-Oxoglutarate + CO2 + NADPH + H+ (R00267, EC 1.1.1.42). Catalysed by isocitrate dehydrogenase: WJ16_12965, WJ16_12970.
Step 4: 2-Oxoglutarate + Enzyme N6-(lipoyl)lysine => [Dihydrolipoyllysine-residue succinyltransferase] S-succinyldihydrolipoyllysine. 2-Oxoglutarate + Thiamin diphosphate <=> 3-Carboxy-1-hydroxypropyl-ThPP + CO2 (R00621, EC 1.2.4.2). Catalysed by 2-oxoglutarate dehydrogenase E1 component: sucA (WJ16_07295). Then: 3-Carboxy-1-hydroxypropyl-ThPP + Enzyme N6-(lipoyl)lysine <=> [Dihydrolipoyllysine-residue succinyltransferase] S-succinyldihydrolipoyllysine + Thiamin diphosphate (R03316, EC 1.2.4.2). Catalysed by 2-oxoglutarate dehydrogenase E1 component: sucA. Alternatively: 2-Oxoglutarate + Enzyme N6-(lipoyl)lysine <=> [Dihydrolipoyllysine-residue succinyltransferase] S-succinyldihydrolipoyllysine + CO2 (R01700, EC 1.2.4.2). Catalysed by 2-oxoglutarate dehydrogenase E1 component: sucA.
Step 5: [Dihydrolipoyllysine-residue succinyltransferase] S-succinyldihydrolipoyllysine <=> Succinyl-CoA + Enzyme N6-(dihydrolipoyl)lysine. Succinyl-CoA + Enzyme N6-(dihydrolipoyl)lysine <=> CoA + [Dihydrolipoyllysine-residue succinyltransferase] S-succinyldihydrolipoyllysine (R02570, EC 2.3.1.61). Catalysed by 2-oxoglutarate dehydrogenase E2 component (dihydrolipoamide succinyltransferase): WJ16_07300.
Step 6: Enzyme N6-(dihydrolipoyl)lysine <=> Enzyme N6-(lipoyl)lysine. Enzyme N6-(dihydrolipoyl)lysine + NAD+ <=> Enzyme N6-(lipoyl)lysine + NADH + H+ (R07618, EC 1.8.1.4). Catalysed by dihydrolipoyl dehydrogenase: WJ16_05855, WJ16_07305, WJ16_11010.
Step 7: Succinyl-CoA <=> Succinate. ATP + Succinate + CoA <=> ADP + Orthophosphate + Succinyl-CoA (R00405, EC 6.2.1.5). Catalysed by succinyl-CoA synthetase alpha subunit: WJ16_13580; succinyl-CoA synthetase beta subunit: sucC (WJ16_13585). Alternatively: Succinyl-CoA + Acetate <=> Acetyl-CoA + Succinate (R10343, EC 2.8.3.18). Catalysed by succinyl-CoA:acetate CoA-transferase: WJ16_24735.
Step 8: Succinate <=> Fumarate. Quinone + Succinate <=> Hydroquinone + Fumarate (R02164, EC 1.3.5.1). Catalysed by succinate dehydrogenase flavoprotein subunit: WJ16_23785; succinate dehydrogenase iron-sulfur subunit: sdhB (WJ16_23790); succinate dehydrogenase cytochrome b subunit: WJ16_23775; succinate dehydrogenase membrane anchor subunit: WJ16_23780.
Step 9: Fumarate <=> (S)-Malate. (S)-Malate <=> Fumarate + H2O (R01082, EC 4.2.1.2). Catalysed by fumarate hydratase, class I: WJ16_11400; fumarate hydratase, class II: WJ16_05095.
Step 10: (S)-Malate => Oxaloacetate. (S)-Malate + NAD+ <=> Oxaloacetate + NADH + H+ (R00342, EC 1.1.1.37). Catalysed by malate dehydrogenase: WJ16_23765. Alternatively: (S)-Malate + Quinone <=> Oxaloacetate + Hydroquinone (R00361, EC 1.1.5.4). Catalysed by malate dehydrogenase (quinone): WJ16_20640.

Reaction sequence 2
Step 1: Pyruvate + Thiamin diphosphate => 2-(alpha-Hydroxyethyl)thiamine diphosphate. Pyruvate + Thiamin diphosphate <=> 2-(alpha-Hydroxyethyl)thiamine diphosphate + CO2 (R00014, EC 1.2.4.1). Catalysed by pyruvate dehydrogenase E1 component: aceE (WJ16_11020).
Step 2: 2-(alpha-Hydroxyethyl)thiamine diphosphate + Enzyme N6-(lipoyl)lysine <=> [Dihydrolipoyllysine-residue acetyltransferase] S-acetyldihydrolipoyllysine + Thiamin diphosphate (R03270, EC 1.2.4.1). Catalysed by pyruvate dehydrogenase E1 component: aceE.
Step 3: [Dihydrolipoyllysine-residue acetyltransferase] S-acetyldihydrolipoyllysine <=> Acetyl-CoA + Enzyme N6-(dihydrolipoyl)lysine. Acetyl-CoA + Enzyme N6-(dihydrolipoyl)lysine <=> CoA + [Dihydrolipoyllysine-residue acetyltransferase] S-acetyldihydrolipoyllysine (R02569, EC 2.3.1.12). Catalysed by pyruvate dehydrogenase E2 component (dihydrolipoyllysine-residue acetyltransferase): WJ16_09415, WJ16_11015.
- Alternative to steps 1-3: Pyruvate => Acetyl-CoA. Pyruvate + CoA + NAD+ <=> Acetyl-CoA + CO2 + NADH + H+ (R00209, EC 1.2.1.104). Catalysed by pyruvate dehydrogenase E1 component: aceE; dihydrolipoyl dehydrogenase: WJ16_05855, WJ16_07305, WJ16_11010; pyruvate dehydrogenase E2 component (dihydrolipoyllysine-residue acetyltransferase): WJ16_09415, WJ16_11015.
Step 4: Enzyme N6-(dihydrolipoyl)lysine <=> Enzyme N6-(lipoyl)lysine. Reaction R07618 (WJ16_05855, WJ16_07305, WJ16_11010), as in step 6 of reaction sequence 1.

Further reactions
- Oxaloacetate => Phosphoenolpyruvate. GTP + Oxaloacetate <=> GDP + Phosphoenolpyruvate + CO2 (R00431, EC 4.1.1.32). Catalysed by phosphoenolpyruvate carboxykinase (GTP): WJ16_26570.
- Oxaloacetate => Phosphoenolpyruvate. ITP + Oxaloacetate <=> IDP + Phosphoenolpyruvate + CO2 (R00726, EC 4.1.1.32). Catalysed by phosphoenolpyruvate carboxykinase (GTP): WJ16_26570.

Name of this pathway: Citrate cycle (TCA cycle) - Burkholderia metallica
KEGG pathway bmec00020
Class: Metabolism > Carbohydrate metabolism

Modules complete in this genome
- Citrate cycle, first carbon oxidation, oxaloacetate => 2-oxoglutarate (M00010)
- Citrate cycle, second carbon oxidation, 2-oxoglutarate => oxaloacetate (M00011)
- Gluconeogenesis, oxaloacetate => fructose-6P (M00003)
- Citrate cycle (TCA cycle, Krebs cycle) (M00009)
- Pyruvate oxidation, pyruvate => acetyl-CoA (M00307)
- Methylcitrate cycle (M00982)
